Organism: Scopus umbretta. Proteins placed by automatic annotation (unreviewed entries).

Sub-pathway: (R)-mevalonate from acetyl-CoA
Step 2 of 3: hydroxymethylglutaryl-CoA synthase (EC 2.3.3.10). Genes: Hmgcs2 (SCOUMB_R07658, A0A7L4HLN8), Hmgcs1_0 (SCOUMB_R03659, A0A7L4HLS3), Hmgcs1_1 (SCOUMB_R09275, A0A7L4I6F7)
  acetoacetyl-CoA + acetyl-CoA + H2O = (3S)-3-hydroxy-3-methylglutaryl-CoA + CoA + H(+) [RHEA:10188]

Pathway: (R)-mevalonate biosynthesis (metabolic intermediate biosynthesis) in Scopus umbretta.
